Organism: Circinella minor. Proteins placed by automatic annotation (unreviewed entries).

Other members. Genes: INT45_011646 (A0A8H7VI07)

Pathway: tetrahydrobiopterin biosynthesis (cofactor biosynthesis) in Circinella minor.
